Organism: Brassica oleracea
Source: PlantRegMap (part 4 of 9)

Genes with the motif in their promoter, continued:
LOC106315788 TRNAS-AGA LOC106306330 LOC106317584 LOC106316536 LOC106336163 LOC106342775 LOC106302854 LOC106304734 LOC106318648 LOC106320289 LOC106325936 LOC106313079 LOC106297109 LOC106344477 LOC106309201 LOC106312019 LOC106295106 LOC106318594 LOC106323556 LOC106334624 LOC106338767 LOC106295179 LOC106301742 LOC106324717
LOC106302125 LOC106340384 LOC106319451 LOC106337816 LOC106292499 LOC106326541 LOC106311298 LOC106331044 LOC106306349 LOC106335344 LOC106314716 LOC106300017 LOC106299197 LOC106301720 LOC106303725 LOC106344878 LOC106335945 LOC106320091 LOC106312692 LOC106296605 LOC106326017 LOC106316942 LOC106318542 LOC106324358 LOC106305718
LOC106338190 LOC106295314 LOC106313651 LOC106318336 LOC106320484 LOC106310218 LOC106331880 LOC106330343 LOC106298551 LOC106317340 LOC106296899 LOC106307799 LOC106303485 LOC106312646 LOC106339458 LOC106303882 LOC106297862 LOC106301884 LOC106297323 LOC106322102 LOC106296628 LOC106325534 LOC106332949 LOC106335145 LOC106293961
LOC106305498 LOC106333549 LOC106307684 LOC106305346 LOC106298976 LOC106335737 LOC106318066 LOC106328710 LOC106295070 LOC106303474 LOC106306442 LOC106341160 LOC106315361 LOC106332814 LOC106298793 LOC106321253 LOC106312425 LOC106327245 LOC106293091 LOC106294167 LOC106335846 LOC106329482 LOC106309890 LOC106327143 LOC106306373
LOC106306308 LOC106334982 LOC106316732 LOC106297152 LOC106300165 LOC106333971 LOC106304104 LOC106331842 LOC106339624 LOC106342093 LOC106324837 LOC106305437 LOC106299287 LOC106339815 LOC106311189 LOC106334101 LOC106294648 LOC106321921 LOC106313402 LOC106323841 LOC106328191 LOC106307190 LOC106316124 LOC106293789 LOC106342890
LOC106303082 LOC106332240 LOC106322640 LOC106299891 LOC106318755 LOC106338904 LOC106306890 LOC106303376 LOC106316788 LOC106299814 LOC106339761 LOC106295011 LOC106332988 LOC106327688 LOC106342422 LOC106340767 LOC106323614 LOC106322455 LOC106327139 LOC106308063 LOC106302395 LOC106333349 LOC106319135 LOC106325958 LOC106298388
LOC106314462 LOC106306467 LOC106344070 LOC106334402 LOC106309540 LOC106295371 LOC106318630 LOC106335869 LOC106315867 LOC106310813 LOC106317449 LOC106328690 LOC106334012 LOC106298994 LOC106332551 LOC106333102 LOC106312972 LOC106333747 LOC106305712 LOC106329673 LOC106294610 LOC106308717 LOC106307592 LOC106335004 LOC106305425
LOC106341166 LOC106302965 LOC106313192 LOC106308132 LOC106310108 LOC106314725 LOC106337618 LOC106337259 LOC106292843 LOC106320640 LOC106316019 LOC106300472 LOC106341463 LOC106338468 LOC106334774 LOC106300420 LOC106337294 LOC106340508 LOC106343361 LOC106336665 LOC106317394 LOC106332351 LOC106343411 LOC106335255 LOC106302632
LOC106340507 LOC106301717 LOC106299377 LOC106320779 LOC106326665 LOC106304377 LOC106322831 LOC106329343 LOC106292576 LOC106295415 LOC106307495 LOC106307309 LOC106344354 LOC106300308 LOC106345143 LOC106308160 LOC106341334 LOC106313982 LOC106342600 LOC106333880 LOC106292491 LOC106308282 LOC106335453 LOC106300784 LOC106308423
LOC106300387 LOC106331242 LOC106308056 LOC106345071 LOC106322546 LOC106341086 LOC106316281 LOC106304162 LOC106295583 LOC106293889 LOC106318616 LOC106344344 LOC106340179 LOC106304913 LOC106332158 LOC106329519 LOC106297481 LOC106337634 LOC106312851 LOC106342899 LOC106332202 LOC106320739 LOC106335983 LOC106336241 LOC106310012
LOC106311457 LOC106324856 LOC106295115 LOC106317800 LOC106327527 LOC106305137 LOC106328753 LOC106307560 LOC106302928 LOC106336297 LOC106309942 LOC106326954 LOC106307270 LOC106340866 LOC106303212 LOC106323642 LOC106335541 LOC106319713 LOC106296582 TRNAR-ACG LOC106307603 LOC106337619 LOC106300536 LOC106306136 LOC106330471
LOC106342062 LOC106320194 LOC106292541 LOC106339202 LOC106324825 LOC106298345 LOC106337491 LOC106325126 LOC106325724 LOC106325772 LOC106339408 LOC106336271 LOC106334194 LOC106302182 LOC106336880 LOC106312750 LOC106332653 LOC106299589 LOC106305296 LOC106339200 LOC106307093 LOC106299715 LOC106342781 LOC106319498 LOC106315301
LOC106295763 LOC106336696 LOC106305548 LOC106327391 LOC106303721 LOC106314301 LOC106331845 LOC106327711 LOC106342678 LOC106303917 LOC106294344 LOC106292761 LOC106303269 LOC106334454 LOC106342238 LOC106342162 LOC106302648 LOC106307708 LOC106295981 LOC106341014 LOC106323909 LOC106310831 LOC106306567 LOC106329186 LOC106340638
LOC106317149 LOC106315552 LOC106299889 LOC106336967 LOC106318098 LOC106310082 LOC106305205 LOC106295925 LOC106292902 LOC106305510 LOC106344981 LOC106300769 LOC106338580 LOC106313833 LOC106302272 LOC106334741 LOC106318792 LOC106336908 LOC106335868 LOC106343004 LOC106337449 LOC106323601 LOC106294430 LOC106326137 LOC106329126
LOC106323979 LOC106326747 LOC106315783 LOC106328244 LOC106304197 LOC106317836 LOC106327375 LOC106342049 LOC106299513 LOC106302159 LOC106329082 LOC106331310 LOC106306300 LOC106315525 LOC106295006 LOC106305012 LOC106334517 LOC106323821 LOC106297095 LOC106305428 LOC106320970 LOC106322084 LOC106331282 LOC106300689 LOC106307940
LOC106303701 LOC106317947 LOC106299006 LOC106335184 LOC106314968 LOC106307313 LOC106324597 LOC106331743 LOC106311667 LOC106321354 LOC106299861 LOC106309176 LOC106338943 LOC106326911 LOC106329969 LOC106324429 LOC106311899 LOC106315209 LOC106335875 LOC106308948 LOC106304949 LOC106309455 LOC106307642 LOC106292971 LOC106317745
LOC106294586 LOC106318378 LOC106303924 LOC106317652 LOC106316662 LOC106298813 LOC106313091 LOC106329300 LOC106319048 LOC106317942 LOC106341078 LOC106329266 LOC106334157 LOC106340666 LOC106327329 LOC106313114 LOC106296518 LOC106336523 LOC106341568 LOC106293489 LOC106340043 LOC106299922 LOC106322821 LOC106340600 LOC106294049
LOC106309263 LOC106343478 LOC106307028 LOC106299740 LOC106305133 LOC106296734 LOC106332701 LOC106326526 LOC106336583 LOC106323948 LOC106318358 LOC106299834 LOC106306443 LOC106308510 LOC106296851 LOC106313984 LOC106293638 LOC106317692 LOC106339802 LOC106294737 LOC106321029 LOC106334675 LOC106334284 LOC106299286 LOC106331667
LOC106305888 LOC106339635 LOC106297473 LOC106341209 LOC106326103 LOC106328741 LOC106342415 LOC106325809 LOC106330290 LOC106306413 LOC106339675 LOC106297037 LOC106311939 LOC106312938 LOC106339789 LOC106299368 LOC106330983 LOC106333081 LOC106325427 LOC106299456 LOC106314608 LOC106303772 LOC106312321 LOC106344875 LOC106318068
LOC106298523 LOC106342077 LOC106335580 LOC106299514 LOC106338706 LOC106311313 LOC106328734 LOC106322496 LOC106343885 LOC106312973 LOC106341909 LOC106300405 LOC106300717 LOC106323984 LOC106292420 LOC106324827 LOC106319442 LOC106306690 LOC106343062 LOC106311517 LOC106339622 LOC106293500 LOC106328316 LOC106345018 LOC106318644
LOC106308226 LOC106337791 LOC106296955 LOC106323113 LOC106336593 LOC106308044 LOC106318073 LOC106336904 LOC106326558 LOC106302206 LOC106333444 LOC106339380 LOC106343118 LOC106329856 LOC106322835 TRNAG-GCC LOC106332228 LOC106314265 LOC106294460 LOC106320208 LOC106327868 LOC106342472 LOC106340289 LOC106332764 LOC106310100
LOC106317446 LOC106299063 LOC106325004 LOC106340475 LOC106301138 LOC106324722 LOC106294476 LOC106311466 LOC106308963 LOC106325064 LOC106330799 LOC106320509 LOC106316750 LOC106303753 LOC106329956 LOC106327858 LOC106316573 LOC106334799 LOC106344834 LOC106307142 LOC106314882 LOC106338088 LOC106301185 LOC106299812 LOC106341620
LOC106303226 LOC106339401 LOC106327163 LOC106299032 LOC106320174 LOC106295269 LOC106330276 LOC106338645 LOC106342432 LOC106306188 LOC106306986 LOC106309132 LOC106336502 LOC106303836 LOC106294833 LOC106299038 LOC106334996 LOC106301808 LOC106341304 LOC106294046 LOC106338833 LOC106326434 LOC106330151 LOC106318330 LOC106336075
LOC106335521 LOC106311516 LOC106293394 LOC106335950 LOC106297384 LOC106307464 LOC106305166 LOC106292921 LOC106298912 LOC106331827 LOC106319597 LOC106327243 LOC106306265 LOC106308503 LOC106298975 LOC106319543 LOC106331741 LOC106336510 LOC106332428 LOC106293724 LOC106297979 LOC106299977 LOC106332541 LOC106311744 LOC106331714
LOC106296303 LOC106324601 LOC106336899 LOC106305896 LOC106343399 LOC106336493 LOC106309272 LOC106339343 LOC106326994 LOC106304210 LOC106303534 LOC106295528 LOC106328674 LOC106345040 LOC106306223 LOC106316590 LOC106311109 LOC106341103 LOC106299594 LOC106293831 LOC106333667 LOC106294395 LOC106306367 LOC106318145 LOC106310670
LOC106329106 LOC106301453 LOC106327303 LOC106342121 LOC106323489 LOC106341374 LOC106316458 LOC106301259 LOC106295232 LOC106326337 LOC106336633 LOC106304723 LOC106344418 LOC106319103 LOC106327082 LOC106318379 LOC106328379 LOC106319410 LOC106303587 LOC106294540 LOC106314970 LOC106311197 LOC106339920 LOC106320757 LOC106321451
LOC106317478 LOC106301442 LOC106320849 LOC106343747 LOC106331607 LOC106295755 LOC106314392 LOC106298629 LOC106301677 LOC106328569 LOC106293800 LOC106312899 LOC106325700 LOC106342481 LOC106317579 LOC106337384 LOC106313245 LOC106318210 LOC106313769 LOC106326317 LOC106330569 LOC106315411 LOC106328802 LOC106306835 LOC106303531
LOC106297436 LOC106305593 LOC106343388 LOC106296410 LOC106304535 LOC106341630 LOC106334127 LOC106300573 LOC106342219 LOC106308880 LOC106299927 LOC106299827 LOC106302311 LOC106299958 LOC106316630 LOC106341800 LOC106312819 LOC106317440 LOC106299926 LOC106319532 LOC106331801 LOC106313009 LOC106296295 LOC106310825 LOC106312248
LOC106327679 LOC106318716 LOC106326423 LOC106332350 LOC106339310 TRNAL-CAG LOC106318555 LOC106320125 LOC106292282 LOC106307608 LOC106312643 LOC106318818 LOC106330432 LOC106293147 LOC106314328 LOC106324323 LOC106343625 LOC106295774 LOC106307367 LOC106297614 LOC106298087 LOC106318280 LOC106331935 LOC106299932 LOC106310608
LOC106335319 LOC106343569 LOC106305309 LOC106304746 LOC106343819 LOC106296264 LOC106319177 LOC106301266 LOC106312653 LOC106293117 LOC106338664 LOC106329385 LOC106308600 LOC106297240 LOC106344819 LOC106326539 LOC106324180 LOC106298303 LOC106320012 LOC106341616 LOC106342129 LOC106308047 LOC106320263 LOC106298380 LOC106331879
LOC106328333 LOC106323504 LOC106333030 LOC106333319 LOC106300503 LOC106328280 LOC106308874 LOC106313375 LOC106326307 LOC106306583 LOC106329058 LOC106296992 LOC106341999 LOC106327595 LOC106310686 LOC106326065 LOC106311835 LOC106327759 LOC106309750 LOC106300705 LOC106335917 LOC106299489 LOC106303763 LOC106343774 LOC106302567
LOC106321134 LOC106342589 LOC106344428 LOC106301398 LOC106319119 LOC106317766 rps3 LOC106333116 LOC106322726 LOC106336507 LOC106298533 LOC106293008 LOC106339863 LOC106336598 LOC106309753 LOC106315427 LOC106341305 LOC106339888 LOC106295025 LOC106303572 LOC106343271 LOC106301961 LOC106316847 LOC106322830 LOC106300424
LOC106292751 LOC106319170 LOC106317246 LOC106331823 LOC106340650 LOC106296996 LOC106306444 LOC106344882 LOC106335510 LOC106326832 LOC106299232 LOC106312780 LOC106326735 LOC106311438 LOC106331120 TRNAA-AGC LOC106331893 LOC106327692 LOC106317620 LOC106312327 LOC106296466 LOC106327923 LOC106337898 LOC106336577 LOC106343040
LOC106292863 LOC106315592 LOC106323704 LOC106303294 LOC106331495 LOC106336409 LOC106339711 LOC106326387 LOC106317961 LOC106338016 LOC106319145 LOC106332848 LOC106311210 LOC106294633 LOC106309548 LOC106319601 LOC106332744 orf105 LOC106317632 LOC106299301 LOC106330145 LOC106339036 LOC106318333 LOC106307135 LOC106295856
LOC106311556 LOC106341525 LOC106336289 LOC106332808 LOC106305741 LOC106296194 LOC106293611 LOC106326208 LOC106315880 LOC106301019 LOC106339631 LOC106300508 LOC106313193 LOC106319098 LOC106301807 LOC106312421 LOC106341350 LOC106337290 LOC106301472 LOC106306673 LOC106326913 LOC106332563 LOC106324990 LOC106294565 LOC106316901
LOC106307625 LOC106332708 LOC106328314 LOC106324841 LOC106325548 LOC106336109 LOC106295064 LOC106298433 LOC106313570 LOC106333677 LOC106336396 LOC106317884 LOC106309393 LOC106310349 LOC106332878 LOC106325824 LOC106311636 LOC106342731 LOC106333121 LOC106341475 LOC106307044 LOC106292468 LOC106335442 LOC106339034 LOC106328242
LOC106292942 LOC106313131 LOC106295093 LOC106339284 LOC106335996 LOC106302163 LOC106316563 LOC106333227 LOC106332952 LOC106313137 LOC106340722 LOC106313961 LOC106307506 LOC106295322 LOC106297661 LOC106294211 LOC106344530 LOC106305598 LOC106309673 LOC106307101 LOC106298287 LOC106335373 LOC106322442 LOC106304652 LOC106294237
LOC106294216 LOC106331444 LOC106295229 LOC106300318 LOC106334890 LOC106336549 LOC106330527 LOC106292771 LOC106333837 LOC106318474 LOC106301319 LOC106292818 LOC106317702 LOC106319615 LOC106321065 LOC106315187 LOC106306747 LOC106330063 LOC106317927 LOC106311530 LOC106319315 LOC106307527 LOC106343999 LOC106343205 LOC106319898
LOC106323896 LOC106325718 LOC106336336 LOC106345129 LOC106340151 LOC106327349 LOC106342958 LOC106292434 LOC106328079 LOC106341543 LOC106302672 LOC106295870 LOC106327140 LOC106307033 LOC106305292 LOC106312236 LOC106342011 LOC106334178 LOC106292623 LOC106324455 LOC106339306 LOC106316481 LOC106323645 LOC106301418 LOC106306244
LOC106309757 LOC106331701 LOC106299241 LOC106325342 LOC106304402 LOC106341809 LOC106343241 LOC106335140 LOC106293391 LOC106292628 LOC106326408 LOC106329039 LOC106334945 LOC106321256 LOC106336173 LOC106298004 LOC106339563 LOC106296023 LOC106293821 LOC106337397 LOC106341627 LOC106307071 LOC106335660 LOC106338184 LOC106314907
LOC106308070 LOC106328001 LOC106340133 LOC106302358 LOC106336713 LOC106300772 LOC106307356 LOC106315222 LOC106293290 LOC106299907 LOC106339776 LOC106307789 LOC106334613 LOC106309931 LOC106324887 orf115c LOC106293633 LOC106292272 LOC106335225 LOC106296293 LOC106300652 LOC106328865 LOC106293816 LOC106296430 LOC106300494
LOC106325853 LOC106313811 LOC106319065 LOC106322522 LOC106338700 LOC106341789 LOC106307555 LOC106307671 LOC106298365 LOC106339946 LOC106301609 LOC106318101 LOC106322992 LOC106312984 LOC106331704 LOC106323723 LOC106309986 LOC106338788 LOC106341066 LOC106342199 LOC106336135 LOC106297492 LOC106293625 LOC106303166 TRNAL-CAA
LOC106319877 LOC106296921 LOC106313441 LOC106321711 LOC106336703 LOC106312895 LOC106317537 LOC106300604 LOC106320807 LOC106294535 LOC106337109 LOC106312727 LOC106319087 LOC106309974 LOC106332666 LOC106317667 LOC106332910 LOC106303026 LOC106329754 LOC106329709 LOC106302160 LOC106292349 LOC106340982 LOC106344196 LOC106293833
LOC106309287 LOC106328866 LOC106331518 LOC106298845 LOC106293695 LOC106319030 LOC106314235 LOC106343207 LOC106327530 LOC106297787 LOC106305256 LOC106299469 LOC106327894 LOC106326054 LOC106295988 LOC106343785 LOC106296859 LOC106296988 LOC106341920 LOC106321961 LOC106343173 LOC106327069 LOC106328162 LOC106335798 LOC106300853
LOC106301904 LOC106337946 LOC106320214 LOC106328381 LOC106316264 LOC106318359 LOC106306745 LOC106324768 LOC106336634 LOC106293085 LOC106292448 LOC106335357 LOC106305750 LOC106298042 LOC106298843 LOC106307651 LOC106294503 LOC106343129 LOC106342497 LOC106308964 LOC106327304 LOC106323066 LOC106334838 LOC106296974 LOC106336674
LOC106319728 LOC106335493 LOC106299305 LOC106316166 LOC106343023 LOC106292813 LOC106321464 LOC106316037 LOC106338894 LOC106340910 LOC106322842 LOC106312035 LOC106307817 LOC106324516 LOC106337301 LOC106306164 LOC106301996 LOC106306791 LOC106342981 LOC106293780 LOC106306235 LOC106299989 LOC106317365 LOC106316896 LOC106329087
LOC106300746 LOC106323148 LOC106343653 LOC106331300 LOC106316859 LOC106298244 LOC106316920 LOC106343951 LOC106330203 LOC106312654 LOC106298416 LOC106298397 LOC106325707 LOC106339723 LOC106340571 LOC106331753 LOC106329937 LOC106301600 LOC106305337 LOC106339497 LOC106329201 LOC106324525 LOC106318797 LOC106335851 LOC106329545
LOC106327996 LOC106297548 LOC106328805 LOC106309702 LOC106309566 LOC106300723 LOC106329592 LOC106322905 LOC106319230 LOC106305238 LOC106306786 LOC106342962 LOC106323978 LOC106303568 LOC106312520 LOC106293640 LOC106311753 LOC106302909 LOC106299610 LOC106310042 LOC106337051 LOC106333889 LOC106331147 LOC106312797 LOC106328501
LOC106328939 LOC106311038 LOC106303028 LOC106331004 LOC106331490 LOC106309009 LOC106304066 LOC106319331 LOC106337553 LOC106329586 LOC106341654 LOC106307025 LOC106318499 LOC106309797 LOC106325083 LOC106334429 LOC106313317 LOC106296520 LOC106295170 LOC106298742 LOC106306447 LOC106344182 LOC106336352 LOC106343226 LOC106307957
LOC106319948 LOC106327750 LOC106329238 LOC106341042 LOC106334798 LOC106302787 LOC106329663 LOC106298395 LOC106305642 LOC106318213 LOC106319400 LOC106315846 LOC106319858 LOC106341047 LOC106340822 LOC106326033 LOC106294686 LOC106292802 LOC106325065 LOC106320366 LOC106329634 LOC106318989 LOC106320286 LOC106336185 LOC106326578
LOC106331841 LOC106322596 LOC106300658 LOC106302759 LOC106302285 LOC106304644 LOC106329018 LOC106294443 LOC106300556 LOC106293883 LOC106323634 LOC106319031 LOC106339640 LOC106318404 LOC106311994 LOC106301335 LOC106336433 LOC106326241 LOC106300033 LOC106309004 LOC106336439 LOC106327168 LOC106308869 LOC106342901 LOC106330439
LOC106307694 LOC106317901 LOC106315513 LOC106297635 LOC106298454 LOC106297199 LOC106319537 LOC106322738 LOC106326131 LOC106326240 LOC106295758 LOC106336019 LOC106297411 LOC106337244 LOC106292801 LOC106293810 LOC106308143 LOC106306596 LOC106303912 LOC106293811 LOC106321411 LOC106317828 LOC106329362 LOC106309714 LOC106334990
LOC106328687 LOC106342251 LOC106292547 LOC106332723 LOC106332089 LOC106317720 LOC106323528 LOC106332420 LOC106341603 LOC106323939 LOC106319930 LOC106313708 LOC106306886 LOC106309943 LOC106314360 LOC106303675 LOC106293356 LOC106321536 LOC106294381 LOC106337766 LOC106344655 LOC106298515 LOC106294739 LOC106295176 LOC106329570
LOC106308808 LOC106340380 LOC106307441 LOC106300822 LOC106312965 LOC106336150 LOC106312836 LOC106297584 LOC106316507 LOC106340291 LOC106299207 LOC106303153 LOC106311682 LOC106292728 LOC106318405 LOC106342580 LOC106328579 LOC106339291 LOC106336195 LOC106340840 LOC106344640 LOC106334364 LOC106322539 LOC106293068 LOC106342082
LOC106343995 LOC106309594 LOC106324405 LOC106300602 LOC106339143 LOC106326745 LOC106294725 LOC106328794 LOC106338941 LOC106318664 LOC106344709 LOC106319194 LOC106305952 LOC106314611 LOC106313416 LOC106317719 LOC106300139 LOC106307948 LOC106302973 LOC106325817 LOC106294119 LOC106340310 LOC106343839 LOC106293564 LOC106339164
LOC106299163 LOC106329857 LOC106321070 LOC106312608 LOC106298970 LOC106298801 LOC106298936 LOC106314976 LOC106296731 LOC106334134 LOC106335912 LOC106307137 LOC106327153 LOC106315062 LOC106338646 LOC106328197 LOC106321102 LOC106339413 LOC106295926 LOC106317131 LOC106302838 LOC106325455 LOC106342097 LOC106319466 LOC106299083
LOC106326089 LOC106333348 LOC106323586 LOC106333307 LOC106300907 LOC106322859 LOC106293435 LOC106311416 LOC106334721 LOC106343427 LOC106293222 LOC106299009 LOC106330240 LOC106299053 LOC106305233 LOC106336304 LOC106295355 LOC106313485 LOC106302508 LOC106324956 LOC106300999 LOC106304641 LOC106309816 LOC106298466 LOC106310735
LOC106318740 LOC106333050 LOC106342364 LOC106299155 LOC106336688 LOC106340191 LOC106344741 LOC106307716 LOC106310555 LOC106342275 LOC106333392 LOC106295155 LOC106314211 LOC106302250 LOC106323176 LOC106299317 LOC106307269 LOC106304776 LOC106305025 LOC106335028 LOC106324773 LOC106326155 LOC106330481 LOC106296457 LOC106298898
LOC106296051 LOC106335995 LOC106313393 LOC106333714 LOC106317044 LOC106312852 LOC106295639 LOC106315858 LOC106317255 LOC106315949 LOC106317729 LOC106304454 LOC106322223 LOC106335612 LOC106334205 LOC106293837 LOC106299381 LOC106296031 LOC106312691 LOC106329416 LOC106309240 LOC106312863 LOC106306930 LOC106301093 LOC106328633
LOC106336204 LOC106302460 LOC106311709 LOC106295477 LOC106295911 LOC106297151 LOC106306644 LOC106325983 LOC106327939 LOC106320212 LOC106320431 LOC106303934 LOC106338640 LOC106301532 LOC106334409 LOC106342483 LOC106326243 LOC106319167 LOC106322186 LOC106319931 LOC106321601 LOC106341275 LOC106319007 LOC106323868 LOC106295989
LOC106344871 LOC106296674 LOC106301055 LOC106340390 LOC106321348 LOC106321367 LOC106338141 LOC106338258 LOC106311268 LOC106333895 LOC106301748 LOC106327638 LOC106332070 LOC106315475 LOC106306497 LOC106298928 LOC106316893 LOC106322791 LOC106344037 LOC106310747 LOC106334854 LOC106334648 LOC106320119 LOC106301986 LOC106294634
LOC106306387 LOC106332253 LOC106341854 LOC106327723 LOC106343497 LOC106328507 LOC106333495 LOC106323844 LOC106312143 LOC106329523 LOC106315224 LOC106320481 LOC106323746 LOC106321544 LOC106300692 LOC106305420 LOC106307419 LOC106336350 LOC106294160 LOC106316774 LOC106302776 LOC106342250 LOC106312398 LOC106332161 LOC106307391
LOC106294591 LOC106299912 LOC106304617 LOC106294417 LOC106343957 LOC106338002 LOC106305596 LOC106336159 LOC106338116 LOC106305275 LOC106306593 LOC106317990 LOC106308301 LOC106300562 LOC106299421 LOC106301645 LOC106333519 LOC106312991 LOC106316535 LOC106298853 LOC106337558 LOC106307692 LOC106299226 LOC106342652 LOC106300328
LOC106326398 LOC106307021 LOC106317370 LOC106335176 LOC106306595 LOC106340368 LOC106298199 LOC106312747 LOC106298277 LOC106317861 LOC106339991 LOC106339787 LOC106318949 LOC106316776 LOC106318737 LOC106296650 LOC106304430 LOC106343803 LOC106336012 LOC106309866 LOC106320353 LOC106340516 LOC106323451 LOC106307930 LOC106300516
LOC106321075 LOC106339966 LOC106310868 LOC106312309 LOC106315384 LOC106293122 LOC106316144 LOC106330220 LOC106309650 LOC106334762 LOC106335245 LOC106307634 LOC106331945 LOC106331969 LOC106339935 LOC106328850 LOC106335032 LOC106321157 LOC106318436 LOC106293715 LOC106340124 LOC106320038 LOC106340882 LOC106319768 LOC106337101
LOC106299567 LOC106309536 LOC106334066 LOC106294828 LOC106317403 LOC106329463 LOC106335935 LOC106310955 LOC106308083 LOC106344865 LOC106344086 LOC106299665 LOC106294016 LOC106313787 LOC106300932 LOC106296487 LOC106292895 LOC106312216 LOC106306909 LOC106295599 LOC106298803 LOC106302102 LOC106337208 LOC106318423 LOC106332342
LOC106340949 LOC106307935 LOC106328230 LOC106309170 LOC106319047 LOC106293115 LOC106310513 LOC106343821 LOC106334864 LOC106292313 LOC106312853 LOC106301121 LOC106299853 LOC106319900 LOC106325492 LOC106319099 LOC106301178 LOC106301201 LOC106342911 LOC106305120 LOC106336392 LOC106344837 LOC106314738 LOC106304829 LOC106326964
LOC106300286 LOC106322345 LOC106295591 LOC106303072 LOC106299472 LOC106306057 LOC106312391 LOC106316168 LOC106328629 LOC106307879 LOC106310134 LOC106339281 LOC106304407 LOC106309425 LOC106321722 LOC106342419 LOC106325597 LOC106339548 LOC106294018 LOC106330928 LOC106302292 LOC106292671 LOC106343997 LOC106312885 LOC106310400
LOC106338170 LOC106345037 LOC106295234 LOC106301616 LOC106335941 LOC106304363 LOC106321156 LOC106325498 LOC106306458 LOC106292775 LOC106324735 LOC106330296 LOC106318839 LOC106301831 LOC106301466 LOC106300399 LOC106305007 LOC106318300 LOC106343045 LOC106297997 LOC106298640 LOC106301906 LOC106321199 LOC106336515 LOC106336863
LOC106299686 LOC106343347 LOC106305306 LOC106339835 LOC106310826 LOC106292181 LOC106340254 LOC106311474 LOC106293096 LOC106319049 LOC106323717 LOC106298486 LOC106311006 LOC106326738 LOC106332275 LOC106313239 LOC106303661 LOC106332317 LOC106316692 LOC106337922 LOC106307298 LOC106342378 LOC106334806 LOC106324871 LOC106315497
LOC106333123 LOC106315663 LOC106305781 LOC106311387 LOC106293968 LOC106327971 LOC106307198 LOC106331448 LOC106335363 LOC106303052 LOC106340596 LOC106315446 LOC106310731 LOC106337334 LOC106315891 LOC106304088 LOC106342289 LOC106313777 LOC106304390 LOC106322813 LOC106306007 LOC106313321 LOC106338449 LOC106342986 LOC106337340
LOC106318460 LOC106338087 LOC106310145 LOC106323232 LOC106314072 LOC106338654 LOC106328044 LOC106322746 LOC106318828 LOC106304499 LOC106342990 LOC106320993 LOC106304419 LOC106306296 LOC106326074 LOC106293997 LOC106310309 LOC106332088 LOC106337469 LOC106320724 LOC106298403 LOC106293427 LOC106343913 LOC106298536 LOC106313335
LOC106325428 LOC106309440 LOC106316722 LOC106300211 LOC106301907 LOC106306843 LOC106298359 LOC106330920 LOC106336445 LOC106308473 LOC106313980 LOC106303074 LOC106307372 LOC106316711 LOC106296405 LOC106299145 LOC106293904 LOC106296037 LOC106335499 LOC106302143 LOC106345003 LOC106318040 LOC106343220 LOC106328903 LOC106329515
LOC106342809 LOC106335287 LOC106313648 LOC106311764 LOC106329549 LOC106343858 LOC106312592 LOC106333316 LOC106294611 LOC106342206 LOC106311748 LOC106315604 LOC106300144 LOC106325666 LOC106321234 LOC106318031 LOC106337814 LOC106342891 LOC106297863 LOC106314675 LOC106299143 LOC106320527 LOC106315242 LOC106297070 LOC106333460
LOC106328383 LOC106301819 LOC106340153 LOC106323254 LOC106327202 LOC106342996 LOC106294191 LOC106331826 LOC106308491 LOC106297524 LOC106313001 LOC106342565 LOC106314787 LOC106309965 LOC106298292 LOC106302979 LOC106328257 LOC106332948 LOC106309489 LOC106311427 LOC106314134 LOC106301521 LOC106328485 LOC106318107 LOC106316540
LOC106298443 LOC106328676 LOC106300036 LOC106344632 LOC106326483 LOC106320101 LOC106299855 LOC106294226 LOC106305584 LOC106322480 LOC106336167 LOC106316086 LOC106339848 LOC106304691 LOC106294379 LOC106303930 LOC106303574 LOC106325291 LOC106330219 LOC106334745 LOC106303606 LOC106331859 LOC106298385 LOC106318869 LOC106327741
LOC106301994 LOC106311711 LOC106328149 LOC106341907 LOC106303723 LOC106328563 LOC106343452 LOC106319985 LOC106309810 LOC106319851 LOC106335840 LOC106338161 LOC106294993 LOC106304699 LOC106308004 LOC106296960 LOC106318550 LOC106328930 LOC106313904 LOC106301243 LOC106326446 LOC106312431 LOC106332264 LOC106313231 LOC106298648
LOC106310158 LOC106305777 LOC106296070 LOC106326820 LOC106311715 LOC106330865 LOC106341859 LOC106293376 LOC106330585 LOC106340493 LOC106340860 LOC106302128 LOC106337539 LOC106299039 LOC106306431 LOC106327691 LOC106332203 LOC106318137 LOC106307116 LOC106314228 LOC106316146 LOC106334343 LOC106298850 LOC106306498 LOC106325937
LOC106322639 LOC106337817 LOC106341619 LOC106326746 LOC106338465 LOC106339719 LOC106296687 LOC106323571 LOC106311106 LOC106318262 LOC106334956 LOC106317505 LOC106314393 LOC106316286 LOC106342429 LOC106343588 LOC106312023 LOC106338726 LOC106335631 LOC106327122 LOC106304579 LOC106298603 LOC106308842 LOC106325916 LOC106336991
LOC106309250 LOC106301498 LOC106305976 LOC106329600 LOC106334015 LOC106313400 LOC106297702 LOC106337365 LOC106296913 LOC106331807 LOC106293143 LOC106295618 LOC106332452 LOC106328959 LOC106298266 LOC106319484 LOC106303501 LOC106301489 LOC106293656 LOC106319112 LOC106296561 LOC106310660 LOC106311447 LOC106310131 LOC106297802
LOC106320010 LOC106312090 LOC106327063 LOC106326999 LOC106332180 LOC106313779 LOC106335337 LOC106308684 LOC106296871 LOC106312406 LOC106318493 LOC106336346 LOC106303505 LOC106316345 LOC106315709 LOC106305636 LOC106336690 LOC106296306 LOC106310977 LOC106339460 LOC106318183 LOC106318541 LOC106300024 LOC106300953 LOC106318198

Regulon: LOC106316671 targets
